Organism: Corynebacterium glutamicum ATCC 13032. Proteins placed by automatic annotation (unreviewed entries).

Member: coproporphyrinogen III oxidase (coproporphyrin-forming) (EC 1.3.3.15). Genes: Cgl0436 (Q8NT74)
  coproporphyrinogen III + 3 O2 = coproporphyrin III + 3 H2O2 [RHEA:43436]

Pathway: protoheme biosynthesis (porphyrin-containing compound metabolism) in Corynebacterium glutamicum ATCC 13032.
